A KEGG organism pathway
Organism: Gemmobacter fulvus (Prokaryotes > Bacteria > Alphaproteobacteria > Gemmobacter)
Genes are placed on KEGG's reference pathway by orthology. The organism may not use every step.

[Reactions]
3-Hydroxy-3-(4-methylpent-3-en-1-yl)glutaryl-CoA => 7-Methyl-3-oxo-6-octenoyl-CoA. 3-Hydroxy-3-(4-methylpent-3-en-1-yl)glutaryl-CoA <=> 7-Methyl-3-oxo-6-octenoyl-CoA + Acetate (R08090, EC 4.1.3.4). Catalysed by hydroxymethylglutaryl-CoA lyase: KM031_03055, KM031_17840.
(2E)-5-Methylhexa-2,4-dienoyl-CoA => 3-Hydroxy-5-methylhex-4-enoyl-CoA. (2E)-5-Methylhexa-2,4-dienoyl-CoA + H2O <=> 3-Hydroxy-5-methylhex-4-enoyl-CoA (R08093, EC 4.2.1.17). Catalysed by 3-hydroxyacyl-CoA dehydrogenase / enoyl-CoA hydratase / 3-hydroxybutyryl-CoA epimerase: KM031_03845.
3-Hydroxy-5-methylhex-4-enoyl-CoA => 5-Methyl-3-oxo-4-hexenoyl-CoA. 3-Hydroxy-5-methylhex-4-enoyl-CoA + NAD+ <=> 5-Methyl-3-oxo-4-hexenoyl-CoA + NADH + H+ (R08094, EC 1.1.1.35). Catalysed by 3-hydroxyacyl-CoA dehydrogenase / enoyl-CoA hydratase / 3-hydroxybutyryl-CoA epimerase: KM031_03845.
cis-2-Methyl-5-isopropylhexa-2,5-dienoyl-CoA => 3-Hydroxy-2,6-dimethyl-5-methylene-heptanoyl-CoA. cis-2-Methyl-5-isopropylhexa-2,5-dienoyl-CoA + H2O <=> 3-Hydroxy-2,6-dimethyl-5-methylene-heptanoyl-CoA (R06411, EC 4.2.1.17). Catalysed by 3-hydroxyacyl-CoA dehydrogenase / enoyl-CoA hydratase / 3-hydroxybutyryl-CoA epimerase: KM031_03845.
trans-2-Methyl-5-isopropylhexa-2,5-dienoyl-CoA => 3-Hydroxy-2,6-dimethyl-5-methylene-heptanoyl-CoA. trans-2-Methyl-5-isopropylhexa-2,5-dienoyl-CoA + H2O <=> 3-Hydroxy-2,6-dimethyl-5-methylene-heptanoyl-CoA (R06412, EC 4.2.1.17). Catalysed by 3-hydroxyacyl-CoA dehydrogenase / enoyl-CoA hydratase / 3-hydroxybutyryl-CoA epimerase: KM031_03845.

This pathway is Pinene, camphor and geraniol degradation - Gemmobacter fulvus.
KEGG pathway gfu00907
Class: Metabolism > Metabolism of terpenoids and polyketides
